Thiamine metabolism - Corynebacterium stationis
KEGG pathway csta00730
Organism: Corynebacterium stationis (Prokaryotes > Bacteria > Actinomycetota > Corynebacterium)
Genes are placed on KEGG's reference pathway by orthology. The organism may not use every step.
Class: Metabolism > Metabolism of cofactors and vitamins

Thiamine salvage pathway, HMP/HET => TMP (module M00899, complete in this genome)
Step 1: 5-(2-Hydroxyethyl)-4-methylthiazole => 4-Methyl-5-(2-phosphooxyethyl)thiazole. ATP + 5-(2-Hydroxyethyl)-4-methylthiazole <=> ADP + 4-Methyl-5-(2-phosphooxyethyl)thiazole (R04448, EC 2.7.1.50). Catalysed by hydroxyethylthiazole kinase: CSTAT_00570.
Step 2: New starting compound: 4-Amino-5-hydroxymethyl-2-methylpyrimidine => 4-Amino-2-methyl-5-(phosphooxymethyl)pyrimidine. ATP + 4-Amino-5-hydroxymethyl-2-methylpyrimidine <=> ADP + 4-Amino-2-methyl-5-(phosphooxymethyl)pyrimidine (R03471, EC 2.7.1.49). Catalysed by hydroxymethylpyrimidine/phosphomethylpyrimidine kinase: CSTAT_00605.
Step 3: 4-Amino-2-methyl-5-(phosphooxymethyl)pyrimidine => 4-Amino-5-hydroxymethyl-2-methylpyrimidine diphosphate. ATP + 4-Amino-2-methyl-5-(phosphooxymethyl)pyrimidine <=> ADP + 4-Amino-5-hydroxymethyl-2-methylpyrimidine diphosphate (R04509, EC 2.7.4.7). Catalysed by hydroxymethylpyrimidine/phosphomethylpyrimidine kinase: CSTAT_00605.
Step 4: 4-Amino-5-hydroxymethyl-2-methylpyrimidine diphosphate + 4-Methyl-5-(2-phosphooxyethyl)thiazole => Thiamin monophosphate. 4-Amino-5-hydroxymethyl-2-methylpyrimidine diphosphate + 4-Methyl-5-(2-phosphooxyethyl)thiazole <=> Diphosphate + Thiamin monophosphate (R03223, EC 2.5.1.3). Catalysed by thiamine-phosphate pyrophosphorylase: CSTAT_00575, CSTAT_04395.

Thiamine biosynthesis, prokaryotes, AIR (+ DXP/glycine) => TMP/TPP (module M00895, partly present)
Step 1: Sulfur-carrier protein => Adenylyl-[sulfur-carrier protein]. Reaction R07459. No gene is listed for this step.
Step 2: Adenylyl-[sulfur-carrier protein] => Thiocarboxy-[sulfur-carrier protein]. Reaction R07461. No gene is listed for this step.
Step 3: New starting compound: Glycine => Iminoglycine. Glycine + Oxygen <=> Iminoglycine + Hydrogen peroxide (R07463, EC 1.4.3.19). Catalysed by glycine oxidase: CSTAT_04400.
Step 4: 1-Deoxy-D-xylulose 5-phosphate + Iminoglycine + Thiocarboxy-[sulfur-carrier protein] => 2-[(2R,5Z)-2-Carboxy-4-methylthiazol-5(2H)-ylidene]ethyl phosphate. 1-Deoxy-D-xylulose 5-phosphate + Iminoglycine + Thiocarboxy-[sulfur-carrier protein] <=> 2-[(2R,5Z)-2-Carboxy-4-methylthiazol-5(2H)-ylidene]ethyl phosphate + Sulfur-carrier protein + 2 H2O (R10247, EC 2.8.1.10). Catalysed by thiazole synthase: CSTAT_04410.
Step 5: 2-[(2R,5Z)-2-Carboxy-4-methylthiazol-5(2H)-ylidene]ethyl phosphate => 2-(2-Carboxy-4-methylthiazol-5-yl)ethyl phosphate. Reaction R09977. No gene is listed for this step.
Step 6: New starting compound: Aminoimidazole ribotide => 4-Amino-2-methyl-5-(phosphooxymethyl)pyrimidine. Aminoimidazole ribotide + S-Adenosyl-L-methionine <=> 4-Amino-2-methyl-5-(phosphooxymethyl)pyrimidine + 5'-Deoxyadenosine + L-Methionine + Formate + CO (R03472, EC 4.1.99.17). Catalysed by phosphomethylpyrimidine synthase: CSTAT_03340.
Step 7: 4-Amino-2-methyl-5-(phosphooxymethyl)pyrimidine => 4-Amino-5-hydroxymethyl-2-methylpyrimidine diphosphate. Reaction R04509 (CSTAT_00605), as in step 3 of module M00899.
Step 8: 4-Amino-5-hydroxymethyl-2-methylpyrimidine diphosphate + 2-(2-Carboxy-4-methylthiazol-5-yl)ethyl phosphate => Thiamin monophosphate. 4-Amino-5-hydroxymethyl-2-methylpyrimidine diphosphate + 2-(2-Carboxy-4-methylthiazol-5-yl)ethyl phosphate <=> Thiamin monophosphate + Diphosphate + CO2 (R10712, EC 2.5.1.3). Catalysed by thiamine-phosphate pyrophosphorylase: CSTAT_00575, CSTAT_04395.
Step 9: Thiamin monophosphate => Thiamin diphosphate. Reaction R00617. No gene is listed for this step.

Further reactions
Thiamin monophosphate => Thiamine. Thiamin monophosphate + H2O <=> Thiamine + Orthophosphate (R02135, EC 3.1.3.100). Catalysed by ribosome biogenesis GTPase / thiamine phosphate phosphatase: CSTAT_09970.
Thiamin diphosphate => Thiamin monophosphate. Thiamin diphosphate + H2O <=> Thiamin monophosphate + Orthophosphate (R00615, EC 3.6.1.-). Catalysed by ribosome biogenesis GTPase / thiamine phosphate phosphatase: CSTAT_09970.
Thiamin diphosphate => Thiamin triphosphate. Thiamin diphosphate + ADP <=> Thiamin triphosphate + AMP (R11319, EC 2.7.4.3). Catalysed by adenylate kinase: CSTAT_02570.
Thiamine => 4-Amino-5-hydroxymethyl-2-methylpyrimidine + 5-(2-Hydroxyethyl)-4-methylthiazole. Thiamine + H2O <=> 4-Amino-5-hydroxymethyl-2-methylpyrimidine + 5-(2-Hydroxyethyl)-4-methylthiazole + H+ (R02133, EC 3.5.99.2). Catalysed by thiaminase (transcriptional activator TenA): CSTAT_00595, CSTAT_00600.
4-Amino-5-aminomethyl-2-methylpyrimidine => 4-Amino-5-hydroxymethyl-2-methylpyrimidine. 4-Amino-5-aminomethyl-2-methylpyrimidine + H2O <=> 4-Amino-5-hydroxymethyl-2-methylpyrimidine + Ammonia (R09993, EC 3.5.99.2). Catalysed by thiaminase (transcriptional activator TenA): CSTAT_00595, CSTAT_00600.
D-Glyceraldehyde 3-phosphate + Pyruvate => 1-Deoxy-D-xylulose 5-phosphate. Pyruvate + D-Glyceraldehyde 3-phosphate <=> 1-Deoxy-D-xylulose 5-phosphate + CO2 (R05636, EC 2.2.1.7). Catalysed by 1-deoxy-D-xylulose-5-phosphate synthase: CSTAT_05940.
[Enzyme]-cysteine + L-Cysteine => [Enzyme]-S-sulfanylcysteine. [Enzyme]-cysteine + L-Cysteine <=> [Enzyme]-S-sulfanylcysteine + L-Alanine (R07460, EC 2.8.1.7). Catalysed by cysteine desulfurase: CSTAT_07820.

Modules complete in this genome
Thiamine salvage pathway, HMP/HET => TMP (M00899)
